Pathway: Glycerolipid metabolism - Burkholderia aenigmatica
KEGG pathway baen00561
Organism: Burkholderia aenigmatica (Prokaryotes > Bacteria > Betaproteobacteria > Burkholderia)
Derived from the reference map by orthology, which does not show that the pathway is active here.
Class: Metabolism > Lipid metabolism

Acylglycerol degradation (module M00098, complete in this genome)
Step 1: Triacylglycerol => 1,2-Diacyl-sn-glycerol. Triacylglycerol + H2O <=> 1,2-Diacyl-sn-glycerol + Fatty acid (R02250, EC 3.1.1.3). Catalysed by triacylglycerol lipase: L3V59_34530.
Step 2: 1,2-Diacyl-sn-glycerol => 1-Acylglycerol. 1,2-Diacyl-sn-glycerol + H2O <=> 1-Acylglycerol + Fatty acid (R02687, EC 3.1.1.3). Catalysed by triacylglycerol lipase: L3V59_34530.
Step 3: 1-Acylglycerol => Glycerol. 1-Acylglycerol + H2O <=> Glycerol + Fatty acid (R01351, EC 3.1.1.23). Catalysed by acylglycerol lipase: L3V59_05255.

Further reactions
  1-Acyl-sn-glycerol 3-phosphate => Phosphatidate. Phosphatidate + CoA <=> 1-Acyl-sn-glycerol 3-phosphate + Acyl-CoA (R02241, EC 2.3.1.51). Catalysed by 1-acyl-sn-glycerol-3-phosphate acyltransferase: L3V59_04275, L3V59_15535.
  Glycerol => sn-Glycerol 3-phosphate. ATP + Glycerol <=> ADP + sn-Glycerol 3-phosphate (R00847, EC 2.7.1.30). Catalysed by glycerol kinase: glpK (L3V59_15410).
  Acyl phosphate + sn-Glycerol 3-phosphate => 1-Acyl-sn-glycerol 3-phosphate. Acyl phosphate + sn-Glycerol 3-phosphate <=> 1-Acyl-sn-glycerol 3-phosphate + Orthophosphate (R12241, EC 2.3.1.275). Catalysed by acyl phosphate:glycerol-3-phosphate acyltransferase: plsY (L3V59_14735).
  1,2-Diacyl-sn-glycerol => Phosphatidate. ATP + 1,2-Diacyl-sn-glycerol <=> ADP + Phosphatidate (R02240, EC 2.7.1.107). Catalysed by diacylglycerol kinase (ATP): L3V59_13300.
  1,2-Diacyl-sn-glycerol => 3-D-Glucosyl-1,2-diacylglycerol. UDP-glucose + 1,2-Diacyl-sn-glycerol <=> UDP + 3-D-Glucosyl-1,2-diacylglycerol (R02689, EC 2.4.1.315). Catalysed by processive 1,2-diacylglycerol beta-glucosyltransferase: L3V59_26295.
  3-D-Glucosyl-1,2-diacylglycerol => Diglucosyldiacylglycerol. 3-D-Glucosyl-1,2-diacylglycerol + UDP-glucose <=> Diglucosyldiacylglycerol + UDP (R04377, EC 2.4.1.315). Catalysed by processive 1,2-diacylglycerol beta-glucosyltransferase: L3V59_26295.
  1,2-Diacyl-sn-glycerol => 1,2-Diacyl-3-alpha-D-glucosyl-sn-glycerol. UDP-glucose + 1,2-Diacyl-sn-glycerol <=> UDP + 1,2-Diacyl-3-alpha-D-glucosyl-sn-glycerol (R10850, EC 2.4.1.337). Catalysed by 1,2-diacylglycerol 3-alpha-glucosyltransferase/glucuronosyltransferase: L3V59_13295.
  Glycerone => Glycerone phosphate. ATP + Glycerone <=> ADP + Glycerone phosphate (R01011, EC 2.7.1.29). Catalysed by triose/dihydroxyacetone kinase / FAD-AMP lyase (cyclizing): dhaK (L3V59_38580).
  D-Glyceraldehyde <=> D-Glycerate. D-Glyceraldehyde + NAD+ + H2O <=> D-Glycerate + NADH + H+ (R01752, EC 1.2.1.3). Catalysed by aldehyde dehydrogenase (NAD+): L3V59_38740, L3V59_39195, L3V59_09940, L3V59_14025, L3V59_37475.
  D-Glycerate => 2-Phospho-D-glycerate. D-Glycerate + ATP <=> 2-Phospho-D-glycerate + ADP (R08572, EC 2.7.1.165). Catalysed by glycerate 2-kinase: L3V59_10990.
  Glycerol <=> D-Glyceraldehyde. Glycerol + NADP+ <=> D-Glyceraldehyde + NADPH + H+ (R01041, EC 1.1.1.2). Catalysed by alcohol dehydrogenase (NADP+): L3V59_17680.
  Acyl-[acyl-carrier protein] => Acyl phosphate. Acyl-[acyl-carrier protein] + Orthophosphate <=> Acyl phosphate + Acyl-carrier protein (R12240, EC 2.3.1.274). Catalysed by phosphate acyltransferase: plsX (L3V59_05575).

Modules complete in this genome
  Acylglycerol degradation (M00098)
